Myo-inositol biosynthesis in Colletotrichum spinosum

Class: Polyol metabolism. Proteins placed by automatic annotation (unreviewed entries).

Sub-pathway: myo-inositol from D-glucose 6-phosphate
Step 1 of 2: inositol-3-phosphate synthase (EC 5.5.1.4). Genes: ino1 (C8035_v001958, A0A4R8PXP5)
  D-glucose 6-phosphate = 1D-myo-inositol 3-phosphate [RHEA:10716]
Step 2 of 2: inositol-phosphate phosphatase (EC 3.1.3.25). Genes: INM2 (C8035_v000967, A0A4R8Q0F4), qa-x (C8035_v010828, A0A4R8QEV0)
  a myo-inositol phosphate + H2O = myo-inositol + phosphate [RHEA:24056]
